L-phenylalanine degradation in Pseudoduganella namucuonensis

Class: Amino-acid degradation. Proteins placed by automatic annotation (unreviewed entries).

Sub-pathway: acetoacetate and fumarate from L-phenylalanine
Step 4 of 6: homogentisate 1,2-dioxygenase (EC 1.13.11.5). Genes: hmgA (SAMN05216552_1004170, A0A1I7GX21)
  homogentisate + O2 = 4-maleylacetoacetate + H(+) [RHEA:15449]

Not placed at a step:
Other members. Genes: SAMN05216552_1002199 (A0A1I7FPX9), SAMN05216552_102426 (A0A1I7L779)
